A KEGG organism pathway
Organism: Myotis lucifugus (little brown bat) (Eukaryotes > Animals > Mammals > Chiroptera)
Derived from the reference map by orthology, which does not show that the pathway is active here.

## Interactions and regulation (reference wiring, genes placed by orthology)
* Key: -> activation, -| inhibition, => induced expression, =| repressed expression, --- binding, -+- dissociation, ..> indirect effect, -/- lost interaction, ... state change.
* Ethanol -| GRIN2A group (GRIN2A, GRIN2B, GRIN3A, GRIN3B)
* HDAC2 group (HDAC2, HDAC1, HDAC3, HDAC5, HDAC4, HDAC6, HDAC7, HDAC8, HDAC9, HDAC10, HDAC11, 102427151 [HDAC8]) --- the complex of 102417051 [H2A] group (102417051 [H2A], 102417681 [H2A], 102417800 [H2A], 102418432 [H2A], 102418533 [H2A], 102418951 [H2A], 102419271 [H2A], 102419677 [H2A], 102421241 [H2A], 102421340 [H2A], 102422450 [H2A], 102425000 [H2A], 102426513 [H2A], 102426790 [H2A], 102426825 [H2A], 102428918 [H2A], 102429724 [H2A], 102435386 [H2A], 102437107 [H2A], 102439458 [H2A], 102440307 [H2A], 102440574 [H2A], 102440620 [H2A], 102441181 [H2A], 102442325 [H2A], 102442948 [H2A]) + 102418119 [H2B] group (102418119 [H2B], 102418844 [H2B], 102420309 [H2B], 102420628 [H2B], 102420945 [H2B], 102421214 [H2B], 102422152 [H2B], 102425260 [H2B], 102427147 [H2B], 102427447 [H2B], 102432571 [H2B], 102434796 [H2B], 102435413 [H2B], 102437886 [H2B], 102440469 [H2B], 102440781 [H2B], 102441490 [H2B], 102441698 [H2B], 102441802 [H2B], 102443067 [H2B], 102443276 [H2B], 106699200 [H2B], 111825549 [H2B])
* HAT1 --- the complex of 102419061 [H4] group (102419061 [H4], 102420735 [H4], 102421847 [H4], 102424579 [H4], 102425880 [H4], 102442019 [H4], 106694955 [H4], 106698231 [H4]) + 102417363 [H3] group (102417363 [H3], 102418736 [H3], 102419369 [H3], 102419892 [H3], 102420416 [H3], 102424769 [H3], 102424893 [H3], 102426193 [H3], 102426207 [H3], 102427705 [H3], 102427857 [H3], 102428247 [H3], 102428864 [H3], 102435103 [H3], 102437551 [H3], 102438532 [H3], 106694910 [H3])
* Dopamine -> DRD2; DRD1
* DRD2 -> GNAI2 group (GNAI2, GNAI3, GNB1, GNB2, GNB3, GNB4, GNB5, GNG2, GNG5, GNG7, GNG12, GNG14, GNG13, GNGT2, 102429580 [GNAI], 102438598 [GNAO], 102422498 [GNG10], 106697041 [GNG10], 102432910 [GNG11], 102432692 [GNGT1])
* GNAI2 group -> ADCY5
* ADCY5 -> 3',5'-Cyclic AMP
* 3',5'-Cyclic AMP -> PRKACA/PRKACB
* PRKACA/PRKACB -> CREB1 group (CREB1, ATF2, ATF4, CREB3L1, CREB3L3, CREB3, CREB3L2, CREB3L4, CREB5, ATF6B) (phosphorylation)
* CREB1 group => CRH; NPY; BDNF
* BDNF -> NTRK2
* DRD1 -> GNAS/102433989 [GNAS]
* GNAS/102433989 [GNAS] -> ADCY5
* Ethanol -| SLC29A1/SLC29A3/SLC29A2
* Adenosine -> ADORA2A/ADORA2B
* ADORA2A/ADORA2B -> GNAS/102433989 [GNAS]
* SOS2/SOS1 -> KRAS/NRAS
* KRAS/NRAS -> ARAF/BRAF/RAF1
* ARAF/BRAF/RAF1 -> MAP2K1 (phosphorylation)
* MAP2K1 -> MAPK1/MAPK3 (phosphorylation)
* MAPK1/MAPK3 => PDYN (indirect effect)
* CALML4 group (CALML4, CALM2, CALM1, 102417912 [CALM], 102419493 [CALM], 102419808 [CALM], 102440407 [CALM], 102443136 [CALM]) -> CAMKK1/CAMKK2; KRAS/NRAS
* MAPK1/MAPK3 -> CREB1 group (indirect effect)
* CREB1 group => FOSB
* CAMKK1/CAMKK2 -> CAMK4
* CAMK4 -> CREB1 group (phosphorylation)
* PKIA -| PRKACA/PRKACB
* PRKACA/PRKACB -> PPP1R1B; GRIN2A group (phosphorylation)
* PPP1R1B -| PPP1CC group (PPP1CC, PPP1CA, PPP1CB, 102436383 [PPP1C])
* PPP1CC group -| GRIN2A group (dephosphorylation)

## Genes
* CREB3L1 (102416978): cyclic AMP-responsive element-binding protein 3-like protein 1 isoform X2 [K09048]
* 102417051: histone H2A type 1-like [K11251]
* 102417363: histone H3.1-like [K11253]
* MAP2K1 (102417411): dual specificity mitogen-activated protein kinase kinase 1 isoform X2 [K04368; EC 2.7.12.2]
* PPP1CC (102417633): serine/threonine-protein phosphatase PP1-gamma catalytic subunit [K06269; EC 3.1.3.16]
* 102417681: histone H2A type 1 [K11251]
* MAPK1 (102417755): mitogen-activated protein kinase 1 [K04371; EC 2.7.11.24]
* 102417800: histone H2A type 1 [K11251]
* 102417912: calmodulin-A-like isoform X1 [K02183]
* PRKACA (102417960): LOW QUALITY PROTEIN: cAMP-dependent protein kinase catalytic subunit alpha [K04345; EC 2.7.11.11]
* 102418119: histone H2B type 1-B [K11252]
* ATF2 (102418405): cyclic AMP-dependent transcription factor ATF-2 isoform X1 [K04450]
* 102418432: histone H2A type 1 [K11251]
* 102418533: histone H2A type 1 [K11251]
* 102418736: histone H3.1 [K11253]
* 102418844: histone H2B type 1 [K11252]
* 102418951: histone H2A type 1 [K11251]
* SLC29A1 (102419013): equilibrative nucleoside transporter 1 isoform X1 [K15014]
* 102419061: uncharacterized protein LOC102419061 [K11254]
* 102419271: histone H2A type 1-H [K11251]
* 102419369: histone H3.1 [K11253]
* 102419493: calmodulin-like protein 3 [K02183]
* 102419677: histone H2A type 1 [K11251]
* 102419808: calmodulin-like protein 5 [K02183]
* 102419892: uncharacterized protein LOC102419892 [K11253]
* GNGT2 (102420164): guanine nucleotide-binding protein G(I)/G(S)/G(O) subunit gamma-T2 [K04549]
* GNB5 (102420203): guanine nucleotide-binding protein subunit beta-5 [K04539]
* 102420309: histone H2B type 1 [K11252]
* 102420416: uncharacterized protein LOC102420416 [K11253]
* GNB1 (102420431): guanine nucleotide-binding protein G(I)/G(S)/G(T) subunit beta-1 [K04536]
* GNB2 (102420482): guanine nucleotide-binding protein G(I)/G(S)/G(T) subunit beta-2 [K04537]
* 102420628: histone H2B type 1 [K11252]
* 102420735: histone H4 [K11254]
* ARAF (102420799): serine/threonine-protein kinase A-Raf [K08845; EC 2.7.11.1]
* 102420945: histone H2B type 1 [K11252]
* GRB2 (102421027): growth factor receptor-bound protein 2 isoform X1 [K04364]
* CRH (102421075): corticoliberin [K05256]
* 102421214: histone H2B type 1-A-like [K11252]
* 102421241: histone H2A type 1 [K11251]
* 102421340: histone H2AX [K11251]
* CAMKK2 (102421841): LOW QUALITY PROTEIN: calcium/calmodulin-dependent protein kinase kinase 2 [K07359; EC 2.7.11.17]
* 102421847: histone H4 [K11254]
* CREB3L3 (102421849): cyclic AMP-responsive element-binding protein 3-like protein 3 isoform X1 [K09048]
* 102422152: histone H2B type 1 [K11252]
* MAPK3 (102422236): mitogen-activated protein kinase 3 [K04371; EC 2.7.11.24]
* 102422450: histone H2A type 1-D isoform X1 [K11251]
* 102422498: guanine nucleotide-binding protein G(I)/G(S)/G(O) subunit gamma-10 [K04545]
* HDAC7 (102424094): histone deacetylase 7 isoform X8 [K11408; EC 3.5.1.98]
* 102424579: histone H4 [K11254]
* 102424769: histone H3.3 [K11253]
* 102424893: histone H3.1-like [K11253]
* SLC6A3 (102424965): sodium-dependent dopamine transporter [K05036]
* 102425000: core histone macro-H2A.1 isoform X5 [K11251]
* ADCY5 (102425254): LOW QUALITY PROTEIN: adenylate cyclase type 5 [K08045; EC 4.6.1.1]
* 102425260: histone H2B type 2-F isoform X1 [K11252]
* HDAC5 (102425449): histone deacetylase 5 isoform X2 [K11406; EC 3.5.1.98]
* GRIN3B (102425604): glutamate receptor ionotropic, NMDA 3B isoform X1 [K05214]
* HDAC2 (102425617): histone deacetylase 2 isoform X1 [K06067; EC 3.5.1.98]
* 102425880: uncharacterized protein LOC102425880 [K11254]
* 102426193: histone H3 [K11253]
* 102426207: histone H3.3-like [K11253]
* HDAC6 (102426310): histone deacetylase 6 isoform X1 [K11407; EC 3.5.1.98]
* 102426513: histone H2A type 2-A [K11251]
* CALML4 (102426645): LOW QUALITY PROTEIN: calmodulin-like protein 4 [K02183]
* 102426790: histone H2A.V [K11251]
* 102426825: histone H2A type 2-C [K11251]
* NTRK2 (102426842): BDNF/NT-3 growth factors receptor [K04360; EC 2.7.10.1]
* 102427147: histone H2B type 2-E [K11252]
* 102427151: histone deacetylase 8 [K11405; EC 3.5.1.98]
* CREB3 (102427186): cyclic AMP-responsive element-binding protein 3 [K09048]
* GNAI2 (102427230): guanine nucleotide-binding protein G(i) subunit alpha-2 [K04630]
* DRD1 (102427259): D(1A) dopamine receptor [K04144]
* NPY (102427425): pro-neuropeptide Y [K05232]
* 102427447: histone H2B type 2-E-like [K11252]
* 102427705: histone H3.3-like [K11253]
* 102427857: histone H3.3-like [K11253]
* GNG7 (102428001): guanine nucleotide-binding protein G(I)/G(S)/G(O) subunit gamma-7 [K04543]
* GNG12 (102428066): guanine nucleotide-binding protein G(I)/G(S)/G(O) subunit gamma-12 [K04347]
* 102428247: histone H3.3-like [K11253]
* GNB3 (102428334): guanine nucleotide-binding protein G(I)/G(S)/G(T) subunit beta-3 [K07825]
* FOSB (102428458): protein fosB [K09029]
* HDAC1 (102428494): histone deacetylase 1 isoform X1 [K06067; EC 3.5.1.98]
* GNAS (102428502): guanine nucleotide-binding protein G(s) subunit alpha isoforms short isoform X11 [K04632]
* CREB1 (102428529): cyclic AMP-responsive element-binding protein 1 isoform X1 [K05870]
* ATF6B (102428756): cyclic AMP-dependent transcription factor ATF-6 beta [K09049]
* 102428864: histone H3.3-like [K11253]
* 102428918: histone H2A-Bbd type 2/3-like [K11251]
* MAOA (102429402): LOW QUALITY PROTEIN: amine oxidase [flavin-containing] A [K00274; EC 1.4.3.4]
* ATF4 (102429560): cyclic AMP-dependent transcription factor ATF-4 [K04374]
* 102429580: guanine nucleotide-binding protein G(i) subunit alpha-1 [K04630]
* SLC29A3 (102429594): equilibrative nucleoside transporter 3 [K15014]
* MAOB (102429703): amine oxidase [flavin-containing] B [K00274; EC 1.4.3.4]
* 102429724: histone H2A-Bbd type 2/3-like [K11251]
* PPP1CA (102429857): serine/threonine-protein phosphatase PP1-alpha catalytic subunit isoform X2 [K06269; EC 3.1.3.16]
* SHC1 (102430334): SHC-transforming protein 1 isoform X2 [K06279]
* HAT1 (102430561): histone acetyltransferase type B catalytic subunit isoform X1 [K11303; EC 2.3.1.48]
* NRAS (102430744): GTPase NRas [K07828]
* CALM2 (102430787): calmodulin-2 isoform X1 [K02183]
* GRIN3A (102430817): LOW QUALITY PROTEIN: glutamate receptor ionotropic, NMDA 3A [K05213]
* CREB3L2 (102431250): cyclic AMP-responsive element-binding protein 3-like protein 2 [K09048]
* GNAI3 (102431273): guanine nucleotide-binding protein G(k) subunit alpha [K04630]
* GNB4 (102431535): guanine nucleotide-binding protein subunit beta-4 isoform X1 [K04538]
* SHC4 (102431548): LOW QUALITY PROTEIN: SHC-transforming protein 4 [K17449]
* PDYN (102431576): proenkephalin-B [K15840]
* GNG13 (102431853): guanine nucleotide-binding protein G(I)/G(S)/G(O) subunit gamma-13 [K04547]
* KRAS (102431999): GTPase KRas isoform X1 [K07827]
* DRD2 (102432445): D(2) dopamine receptor isoform X1 [K04145]
* HDAC8 (102432478): histone deacetylase 8 [K11405; EC 3.5.1.98]
* 102432571: histone H2B type 2-E-like [K11252]
* GNG14 (102432599): putative guanine nucleotide-binding protein G(I)/G(S)/G(O) subunit gamma-14 [K04347]
* 102432692: guanine nucleotide-binding protein G(T) subunit gamma-T1 [K04548]
* 102432910: guanine nucleotide-binding protein G(I)/G(S)/G(O) subunit gamma-11 [K04546]
* HDAC9 (102432911): histone deacetylase 9 isoform X5 [K11409; EC 3.5.1.98]
* GRIN2B (102433108): glutamate receptor ionotropic, NMDA 2B [K05210]
* CAMK4 (102433506): calcium/calmodulin-dependent protein kinase type IV [K05869; EC 2.7.11.17]
* 102433989: neuroendocrine secretory protein 55-like [K04632]
* RAF1 (102434453): RAF proto-oncogene serine/threonine-protein kinase isoform X1 [K04366; EC 2.7.11.1]
* 102434796: histone H2B type 1 [K11252]
* CALM1 (102434863): calmodulin-1 [K02183]
* 102435103: histone H3.1 [K11253]
* BRAF (102435241): LOW QUALITY PROTEIN: serine/threonine-protein kinase B-raf [K04365; EC 2.7.11.1]
* SHC3 (102435382): LOW QUALITY PROTEIN: SHC-transforming protein 3 [K17448]
* 102435386: histone H2A.J [K11251]
* 102435413: histone H2B type 1 [K11252]
* SLC29A2 (102435777): equilibrative nucleoside transporter 2 isoform X2 [K15014]
* GRIN2A (102436175): glutamate receptor ionotropic, NMDA 2A isoform X1 [K05209]
* 102436383: serine/threonine-protein phosphatase PP1-gamma catalytic subunit [K06269; EC 3.1.3.16]
* ADORA2A (102436564): adenosine receptor A2a [K04266]
* HDAC3 (102436951): histone deacetylase 3 isoform X1 [K11404; EC 3.5.1.98]
* 102437107: histone H2A-Bbd type 2/3-like [K11251]
* PPP1CB (102437203): serine/threonine-protein phosphatase PP1-beta catalytic subunit [K06269; EC 3.1.3.16]
* SOS2 (102437531): son of sevenless homolog 2 isoform X1 [K03099]
* 102437551: histone H3.3-like [K11253]
* PRKACB (102437773): cAMP-dependent protein kinase catalytic subunit beta isoform X1 [K04345; EC 2.7.11.11]
* PPP1R1B (102437833): protein phosphatase 1 regulatory subunit 1B [K15494]
* 102437886: histone H2B type 1 [K11252]
* CAMKK1 (102438182): calcium/calmodulin-dependent protein kinase kinase 1 isoform X2 [K00908; EC 2.7.11.17]
* 102438532: histone H3.3-like [K11253]
* 102438598: guanine nucleotide-binding protein G(o) subunit alpha-like [K04534]
* HDAC10 (102438613): LOW QUALITY PROTEIN: histone deacetylase 10 [K18671; EC 3.5.1.98]
* SLC18A1 (102438871): chromaffin granule amine transporter [K08155]
* SLC18A2 (102438995): synaptic vesicular amine transporter isoform X1 [K08155]
* 102439458: LOW QUALITY PROTEIN: core histone macro-H2A.2 [K11251]
* ADORA2B (102439466): adenosine receptor A2b [K04267]
* CREB5 (102439961): cyclic AMP-responsive element-binding protein 5 isoform X1 [K09047]
* 102440307: histone H2A type 2-A-like [K11251]
* HDAC4 (102440332): histone deacetylase 4 isoform X1 [K11406; EC 3.5.1.98]
* 102440407: calmodulin-like [K02183]
* 102440469: histone H2B type 1 [K11252]
* 102440574: histone H2A type 1-C-like [K11251]
* 102440620: histone H2A type 2-B [K11251]
* BDNF (102440705): brain-derived neurotrophic factor isoform X1 [K04355]
* 102440781: histone H2B type 2-E-like [K11252]
* 102441181: histone H2A type 2-C-like [K11251]
* 102441490: LOW QUALITY PROTEIN: histone H2B type 1-A-like [K11252]
* 102441698: histone H2B type 1 [K11252]
* 102441802: histone H2B type 1-A-like [K11252]
* GNG2 (102441805): guanine nucleotide-binding protein G(I)/G(S)/G(O) subunit gamma-2 [K07826]
* PKIA (102441904): cAMP-dependent protein kinase inhibitor alpha [K15985]
* DDC (102441909): aromatic-L-amino-acid decarboxylase [K01593; EC 4.1.1.28, 4.1.1.105]
* 102442019: histone H4 [K11254]
* 102442325: histone H2A type 1 [K11251]
* GNG5 (102442437): guanine nucleotide-binding protein G(I)/G(S)/G(O) subunit gamma-5 [K04542]
* SOS1 (102442926): son of sevenless homolog 1 [K03099]
* 102442948: histone H2A type 1 [K11251]
* HDAC11 (102443063): histone deacetylase 11 isoform X6 [K11418; EC 3.5.1.98]
* 102443067: histone H2B type 1 [K11252]
* 102443136: calmodulin-like [K02183]
* CREB3L4 (102443216): cyclic AMP-responsive element-binding protein 3-like protein 4 isoform X1 [K09048]
* 102443276: histone H2B type 1 [K11252]
* 106694910: histone H3.1 [K11253]
* 106694955: histone H4 [K11254]
* 106697041: guanine nucleotide-binding protein G(I)/G(S)/G(O) subunit gamma-10 [K04545]
* 106698231: histone H4 [K11254]
* 106699200: histone H2B-like [K11252]
* 111825549: histone H2B subacrosomal variant-like [K11252]

## Compounds on the reference map, across all species
L-Glutamate; Hydrogen peroxide; Calcium cation; L-Tyrosine; Adenosine; 3,4-Dihydroxy-L-phenylalanine; Ethanol; 3',5'-Cyclic AMP; 3,4-Dihydroxyphenylacetate; Dopamine

This pathway is Alcoholism - Myotis lucifugus (little brown bat).
KEGG pathway mlf05034
Class: Human Diseases > Substance dependence

Alcoholism, also called dependence on alcohol (ethanol), is a chronic relapsing disorder that is progressive and has serious detrimental health outcomes. As one of the primary mediators of the rewarding effects of alcohol, dopaminergic ventral tegmental area (VTA) projections to the nucleus accumbens (NAc) have been identified. Acute exposure to alcohol stimulates dopamine release into the NAc, which activates D1 receptors, stimulating PKA signaling and subsequent CREB-mediated gene expression, whereas chronic alcohol exposure leads to an adaptive downregulation of this pathway, in particular of CREB function. The decreased CREB function in the NAc may promote the intake of drugs of abuse to achieve an increase in reward and thus may be involved in the regulation of positive affective states of addiction. PKA signaling also affects NMDA receptor activity and may play an important role in neuroadaptation in response to chronic alcohol exposure.

## Diseases
* Alcohol dependence (H01611)

## Related pathways
* MAPK signaling pathway; Dopaminergic synapse
